Nucleotide excision repair - Bacteroides caecimuris
KEGG pathway bcae03420
Organism: Bacteroides caecimuris (Prokaryotes > Bacteria > Bacteroidota > Bacteroides)
Projected from a reference pathway through KEGG orthologs, so not all of it need apply to this organism.
Only part of this genome's gene assignments is listed here.
Class: Genetic Information Processing > Replication and repair

Genes:
* A4V03_08445: NAD-dependent DNA ligase LigA [K01972; EC 6.5.1.2]
* A4V03_18635: DNA polymerase I [K02335; EC 2.7.7.7]
* A4V03_09470: ATP-dependent DNA helicase [K03657; EC 5.6.2.4]
* A4V03_06305: transcription-repair coupling factor [K03723; EC 5.6.2.4]
